# Pentose phosphate pathway - Niveibacterium terrae
KEGG pathway ntb00030
Organism: Niveibacterium terrae (Prokaryotes > Bacteria > Betaproteobacteria > Niveibacterium)
Genes are placed on KEGG's reference pathway by orthology. The organism may not use every step.
Only part of this genome's gene assignments is listed here.
Class: Metabolism > Carbohydrate metabolism

The pentose phosphate pathway is a process of glucose turnover that produces NADPH as reducing equivalents and pentoses as essential parts of nucleotides. There are two different phases in the pathway. One is irreversible oxidative phase in which glucose-6P is converted to ribulose-5P by oxidative decarboxylation, and NADPH is generated. The other is reversible non-oxidative phase in which phosphorylated sugars are interconverted to generate xylulose-5P, ribulose-5P, and ribose-5P. Phosphoribosyl pyrophosphate (PRPP) formed from ribose-5P is an activated compound used in the biosynthesis of histidine and purine/pyrimidine nucleotides. This pathway map also shows the Entner-Doudoroff pathway where 6-P-gluconate is dehydrated and then cleaved into pyruvate and glyceraldehyde-3P.

## Pentose phosphate pathway, non-oxidative phase, fructose-6P => ribose-5P (module M00007, complete in this genome)
(1) D-Fructose 6-phosphate + D-Glyceraldehyde 3-phosphate <=> D-Erythrose 4-phosphate + D-Xylulose 5-phosphate (R01067, EC 2.2.1.1). Catalysed by transketolase: tkt (ACHFB9_05385), tkt (ACHFB9_06435).
(2) D-Erythrose 4-phosphate + D-Fructose 6-phosphate <=> Sedoheptulose 7-phosphate + D-Glyceraldehyde 3-phosphate. Sedoheptulose 7-phosphate + D-Glyceraldehyde 3-phosphate <=> D-Erythrose 4-phosphate + D-Fructose 6-phosphate (R08575, EC 2.2.1.2). Catalysed by transaldolase: tal (ACHFB9_06440).
(3) Sedoheptulose 7-phosphate + D-Glyceraldehyde 3-phosphate <=> D-Ribose 5-phosphate + D-Xylulose 5-phosphate (R01641, EC 2.2.1.1). Catalysed by transketolase: tkt.
(4) D-Xylulose 5-phosphate <=> D-Ribulose 5-phosphate. D-Ribulose 5-phosphate <=> D-Xylulose 5-phosphate (R01529, EC 5.1.3.1). Catalysed by ribulose-phosphate 3-epimerase: rpe (ACHFB9_14675).
(5) D-Ribulose 5-phosphate <=> D-Ribose 5-phosphate. D-Ribose 5-phosphate <=> D-Ribulose 5-phosphate (R01056, EC 5.3.1.6). Catalysed by ribose 5-phosphate isomerase A: rpiA (ACHFB9_12075).

## Pentose phosphate pathway (Pentose phosphate cycle) (module M00004, partly present)
(1) beta-D-Glucose 6-phosphate => D-Glucono-1,5-lactone 6-phosphate. Reaction R02736 or R10907.
(2) D-Glucono-1,5-lactone 6-phosphate => 6-Phospho-D-gluconate. Reaction R02035.
(3) 6-Phospho-D-gluconate => D-Ribulose 5-phosphate. Reaction R01528 or R10221.
(4) D-Ribulose 5-phosphate <=> D-Xylulose 5-phosphate. Reaction R01529 (rpe), as in step 4 of module M00007.
(5) From the product of step 3: D-Ribulose 5-phosphate <=> D-Ribose 5-phosphate. Reaction R01056 (rpiA), as in step 5 of module M00007.
(6) D-Ribose 5-phosphate + D-Xylulose 5-phosphate <=> Sedoheptulose 7-phosphate + D-Glyceraldehyde 3-phosphate. Reaction R01641 (tkt), as in step 3 of module M00007.
(7) Sedoheptulose 7-phosphate + D-Glyceraldehyde 3-phosphate <=> D-Erythrose 4-phosphate + D-Fructose 6-phosphate. Reaction R08575 (tal), as in step 2 of module M00007.
(8) D-Erythrose 4-phosphate + D-Xylulose 5-phosphate <=> D-Fructose 6-phosphate + D-Glyceraldehyde 3-phosphate. Reaction R01067 (tkt), as in step 1 of module M00007.
(9) D-Fructose 6-phosphate <=> alpha-D-Glucose 6-phosphate. alpha-D-Glucose 6-phosphate <=> D-Fructose 6-phosphate (R13199, EC 5.3.1.9). Catalysed by glucose-6-phosphate isomerase: pgi (ACHFB9_04210).
(10) alpha-D-Glucose 6-phosphate <=> beta-D-Glucose 6-phosphate (R02739, EC 5.3.1.9). Catalysed by glucose-6-phosphate isomerase: pgi.

## Formaldehyde assimilation, ribulose monophosphate pathway (module M00345, partly present)
(1) D-Ribulose 5-phosphate + Formaldehyde <=> D-arabino-Hex-3-ulose 6-phosphate. Reaction R05338.
(2) D-arabino-Hex-3-ulose 6-phosphate <=> D-Fructose 6-phosphate. Reaction R05339.
(3) D-Fructose 6-phosphate => D-Fructose 1,6-bisphosphate. ATP + D-Fructose 6-phosphate <=> ADP + D-Fructose 1,6-bisphosphate (R00756, EC 2.7.1.11). Catalysed by 6-phosphofructokinase 1: pfkA (ACHFB9_03575).
(4) D-Fructose 1,6-bisphosphate <=> D-Glyceraldehyde 3-phosphate. D-Fructose 1,6-bisphosphate <=> Glycerone phosphate + D-Glyceraldehyde 3-phosphate (R01068, EC 4.1.2.13). Catalysed by fructose-bisphosphate aldolase, class II: fbaA (ACHFB9_05365).

## Further reactions
D-Fructose 1,6-bisphosphate => D-Fructose 6-phosphate. D-Fructose 1,6-bisphosphate + H2O <=> D-Fructose 6-phosphate + Orthophosphate (R00762, EC 3.1.3.11). Catalysed by fructose-1,6-bisphosphatase II: glpX (ACHFB9_15555), glpX (ACHFB9_15560).
alpha-D-Glucose 6-phosphate <=> beta-D-Fructose 6-phosphate (R02740, EC 5.3.1.9). Catalysed by glucose-6-phosphate isomerase: pgi.
D-Ribose <=> D-Ribose 5-phosphate. ATP + D-Ribose <=> ADP + D-Ribose 5-phosphate (R01051, EC 2.7.1.15). Catalysed by ribokinase: rbsK (ACHFB9_16485).
alpha-D-Ribose 1-phosphate <=> D-Ribose 5-phosphate (R01057, EC 5.4.2.2). Catalysed by phosphoglucomutase: pgm (ACHFB9_08180).
Deoxyribose <=> 2-Deoxy-D-ribose 5-phosphate. 2-Deoxy-D-ribose 5-phosphate + ADP <=> Deoxyribose + ATP (R02750, EC 2.7.1.15). Catalysed by ribokinase: rbsK.

## Modules complete in this genome
Pentose phosphate pathway, non-oxidative phase, fructose-6P => ribose-5P (M00007)
